Severe drought

Organism: Panicum hallii ("FIL2")
Source: Plant Reactome R-PHA-9928831

Inferred computationally, by protein orthology, from the curated rice pathway; names of forms and residue numbers follow that pathway's proteins.

Part of: Flowering under drought stress

Steps (the source gives no order; links and order are inferred where one step's product is used by another):

Step 1: Expression of RCN1
Outputs: Homologues of RCN1
Location: nucleoplasm
Activated by: GQ55_4G296800
Where:
  Homologues of RCN1 = any of GQ55_8G037700, GQ55_3G029600
Followed by: step 2

Step 2: Translocation of RCN1
Inputs: Homologues of RCN1 [nucleoplasm]
Outputs: Homologues of RCN1 [cytosol]
Followed by: step 3

Step 3: Formation of RCN:14-3-3 tetramer
Inputs: 2 GQ55_6G196600 + 2 Homologues of RCN1
Outputs: RCN:14-3-3 tetramer
Location: cytosol
Where:
  RCN:14-3-3 tetramer = complex of 2 GQ55_6G196600, 2 Homologues of RCN1
Followed by: step 4

Step 4: Translocation of RCN:14-3-3 tetramer
Inputs: RCN:14-3-3 tetramer [cytosol]
Outputs: RCN:14-3-3 tetramer [nucleoplasm]
Followed by: step 5

Step 5: Formation of florigen repression complex
Inputs: RCN:14-3-3 tetramer + 2 phospho-GQ55_2G338800
Outputs: Florigen repression complex
Location: nucleoplasm
Where:
  phospho-GQ55_2G338800: with phosphorylated residue
  Florigen repression complex = complex of RCN:14-3-3 tetramer, 2 phospho-GQ55_2G338800

Step 6: Expression of ABF1
Outputs: GQ55_5G078500
Location: nucleoplasm
Followed by: step 7

Step 7: Expression of Ehd1
Outputs: GQ55_9G223300
Location: nucleoplasm
Inhibited by: GQ55_5G078500

Members (7): GQ55_2G338800, GQ55_3G029600, GQ55_4G296800, GQ55_5G078500, GQ55_6G196600, GQ55_8G037700, GQ55_9G223300